Focal adhesion - Herpailurus yagouaroundi (jaguarundi)
KEGG pathway pyu04510
Organism: Herpailurus yagouaroundi (jaguarundi) (Eukaryotes > Animals > Mammals > Carnivora)
Genes are placed on KEGG's reference pathway by orthology. The organism may not use every step.
Class: Cellular Processes > Cellular community - eukaryotes

Cell-matrix adhesions play essential roles in important biological processes including cell motility, cell proliferation, cell differentiation, regulation of gene expression and cell survival. At the cell-extracellular matrix contact points, specialized structures are formed and termed focal adhesions, where bundles of actin filaments are anchored to transmembrane receptors of the integrin family through a multi-molecular complex of junctional plaque proteins. Some of the constituents of focal adhesions participate in the structural link between membrane receptors and the actin cytoskeleton, while others are signalling molecules, including different protein kinases and phosphatases, their substrates, and various adapter proteins. Integrin signaling is dependent upon the non-receptor tyrosine kinase activities of the FAK and src proteins as well as the adaptor protein functions of FAK, src and Shc to initiate downstream signaling events. These signalling events culminate in reorganization of the actin cytoskeleton; a prerequisite for changes in cell shape and motility, and gene expression. Similar morphological alterations and modulation of gene expression are initiated by the binding of growth factors to their respective receptors, emphasizing the considerable crosstalk between adhesion- and growth factor-mediated signalling.

Interactions and regulation (reference wiring, genes placed by orthology):
* Key: -> activation, -| inhibition, => induced expression, =| repressed expression, --- binding, -+- dissociation, ..> indirect effect, -/- lost interaction, ... state change.
* VWF group (VWF, THBS1, COMP, THBS2, THBS4, LAMC1, LAMB1, LAMA2, LAMA1, FN1, COL1A2, COL1A1, COL2A1, COL4A4, COL4A3, COL4A5, COL4A6, COL4A1, COL4A2, COL6A3, COL6A5, COL6A6, COL6A2, COL6A1, COL9A3, COL9A2, COL9A1, LAMA5, LAMA3, LAMA4, LAMB2, LAMB3, LAMB4, LAMC2, LAMC3, CHAD, RELN, SPP1, VTN, TNR, TNN, TNXB, TNC, IBSP, 121026716 [THBS2S], 121026718 [THBS2S], 121033657 [COL6A]) -> the complex of ITGB1 group (ITGB1, ITGB3, ITGB4, ITGB5, ITGB6, ITGB7, ITGB8) + ITGA2B group (ITGA2B, ITGA1, ITGA2, ITGA3, ITGA4, ITGA5, ITGA6, ITGAV, ITGA7, ITGA8, ITGA9, ITGA10, ITGA11)
* FLNA/FLNB --- the complex of ITGB1 group + ITGA2B group
* ZYX --- ACTN4/ACTN1; ACTB/ACTG1
* ACTN4/ACTN1 --- the complex of ITGB1 group + ITGA2B group
* VASP --- the complex of ITGB1 group + ITGA2B group; ACTB/ACTG1
* EMP2 --- ITGB1 group
* ITGB1 group --- CAV1/CAV2/CAV3; PRKCA/PRKCB/PRKCG
* ITGB1 group -> SRC; PTK2
* CAV1/CAV2/CAV3 -> FYN
* FYN -> SHC1 group (SHC1, SHC2, SHC3, SHC4) (phosphorylation)
* SHC1 group -> GRB2
* GRB2 -> SOS2/SOS1
* SOS2/SOS1 -> HRAS
* HRAS -> PIK3CD group (PIK3CD, PIK3CB, PIK3CA, PIK3R2, PIK3R1, PIK3R3); RAF1
* PIK3CD group is linked to ILK, PDPK1, AKT2/AKT3/AKT1 and VAV1/VAV2/VAV3 via Phosphatidylinositol-3,4,5-trisphosphate
* PDPK1 phosphorylates AKT2/AKT3/AKT1
* AKT2/AKT3/AKT1 -| GSK3B (phosphorylation)
* GSK3B -| CTNNB1 (phosphorylation)
* CTNNB1 => CCND1/CCND2/CCND3
* ILK --- PXN
* ILK phosphorylates AKT2/AKT3/AKT1
* PXN --- the complex of ITGB1 group + ITGA2B group; VCL; PARVA/PARVB/PARVG
* PXN ..> ACTB/ACTG1
* PARVA/PARVB/PARVG --- the complex of ITGB1 group + ITGA2B group; ILK; ACTB/ACTG1
* VCL --- ACTN4/ACTN1; TLN1/TLN2; ACTB/ACTG1
* TLN1/TLN2 --- the complex of ITGB1 group + ITGA2B group
* VAV1/VAV2/VAV3 -> RAC1/RAC2/RAC3
* RAC1/RAC2/RAC3 -> PAK1 group (PAK1, PAK2, PAK3, PAK4, PAK5, PAK6)
* RAC1/RAC2/RAC3 ..> MAPK9/MAPK10/MAPK8 (phosphorylation)
* RAC1/RAC2/RAC3 -> ACTB/ACTG1 (indirect effect)
* PAK1 group phosphorylates RAF1 and MAP2K1
* PAK1 group -| MYLK2 group (MYLK2, MYLK4, MYLK, MYLK3) (phosphorylation)
* MYLK2 group -> MYL2 group (MYL2, MYL5, MYL7, MYL9, MYL10, MYL11, 121033141 [MYL12], 121033142 [MYL12]) (phosphorylation)
* MYL2 group -> ACTB/ACTG1
* RAF1 phosphorylates MAP2K1
* RAF1 -| BAD (phosphorylation)
* MAP2K1 phosphorylates MAPK3/MAPK1
* MAP2K1 -| BAD (phosphorylation)
* MAPK3/MAPK1 phosphorylates ELK1 and BCL2
* ELK1 => CCND1/CCND2/CCND3; BIRC2/XIAP/121020751 [BIRC2_3]
* MAPK9/MAPK10/MAPK8 phosphorylates JUN
* JUN => CCND1/CCND2/CCND3
* PRKCA/PRKCB/PRKCG -> PTK2 (phosphorylation)
* PTK2 -> PIK3CD group; GRB2
* PTK2 phosphorylates SRC, RASGRF1 and BCAR1
* PTK2 -> SHC1 group; PXN (phosphorylation)
* PTK2 ..> CAPN2
* RASGRF1 -> RHOA
* RHOA -> DIAPH1; ROCK1/ROCK2; PIP5K1B/PIP5K1A/PIP5K1C
* ROCK1/ROCK2 phosphorylates MYL2 group
* ROCK1/ROCK2 -| PPP1CC group (PPP1CC, PPP1CA, PPP1CB, PPP1R12A, PPP1R12B, PPP1R12C) (phosphorylation)
* PPP1CC group -| MYL2 group (dephosphorylation)
* DIAPH1 ..> ACTB/ACTG1
* PIP5K1B/PIP5K1A/PIP5K1C is linked to VCL and ACTB/ACTG1 via 1-Phosphatidyl-D-myo-inositol 4,5-bisphosphate
* SRC phosphorylates ARHGAP35/ARHGAP5
* ARHGAP35/ARHGAP5 -| RHOA
* CAPN2 -| TLN1/TLN2
* BCAR1 -> CRK/CRKL
* CRK/CRKL -> DOCK1; RAPGEF1; PXN
* RAPGEF1 -> RAP1A/RAP1B
* RAP1A/RAP1B -> MAPK9/MAPK10/MAPK8; BRAF
* BRAF phosphorylates MAP2K1
* DOCK1 -> RAC1/RAC2/RAC3
* PTEN -| PTK2 (dephosphorylation)
* PTEN -| Phosphatidylinositol-3,4,5-trisphosphate (dephosphorylation)
* Phosphatidylinositol-3,4,5-trisphosphate -> ILK; PDPK1; AKT2/AKT3/AKT1
* CDC42/121017794 [CDC42] -> PAK1 group
* CDC42/121017794 [CDC42] -> ACTB/ACTG1; RAC1/RAC2/RAC3 (indirect effect)
* EGF group (EGF, PDGFA, PDGFB, VEGFA, VEGFB, PGF, VEGFD, VEGFC, PDGFD, PDGFC, IGF1, HGF) -> EGFR group (EGFR, PDGFRA, ERBB2, IGF1R, PDGFRB, FLT1, KDR, MET)
* EGFR group -> SHC1 group; PTK2; PIK3CD group
* EMP1 --- EGFR group

Genes:
* BCAR1 (121009797): breast cancer anti-estrogen resistance protein 1 isoform X1 [K05726]
* PXN (121010235): paxillin isoform X1 [K05760]
* MYL2 (121010339): myosin regulatory light chain 2, ventricular/cardiac muscle isoform [K10351]
* PPP1CC (121010340): serine/threonine-protein phosphatase PP1-gamma catalytic subunit [K06269; EC 3.1.3.16]
* MAPK9 (121010516): mitogen-activated protein kinase 9 isoform X1 [K04440; EC 2.7.11.24]
* PIK3R2 (121011002): phosphatidylinositol 3-kinase regulatory subunit beta [K02649]
* COMP (121011033): cartilage oligomeric matrix protein [K04659]
* LAMB2 (121011180): laminin subunit beta-2 isoform X1 [K06243]
* RHOA (121011198): transforming protein RhoA [K04513]
* AKT2 (121011444): RAC-beta serine/threonine-protein kinase isoform X1 [K04456; EC 2.7.11.1]
* PAK4 (121011476): serine/threonine-protein kinase PAK 4 isoform X1 [K05734; EC 2.7.11.1]
* ACTN4 (121011499): alpha-actinin-4 isoform X1 [K05699]
* LAMB3 (121011719): laminin subunit beta-3 [K06244]
* LAMC1 (121011824): laminin subunit gamma-1 [K05635]
* LAMC2 (121011826): laminin subunit gamma-2 [K06246]
* TNR (121011911): tenascin-R isoform X1 [K06252]
* TNN (121011915): tenascin-N [K06252]
* SRC (121012223): proto-oncogene tyrosine-protein kinase Src isoform X1 [K05704; EC 2.7.10.2]
* MYL9 (121012246): myosin regulatory light polypeptide 9 isoform X1 [K12755]
* MYLK2 (121012339): myosin light chain kinase 2, skeletal/cardiac muscle [K00907; EC 2.7.11.18]
* PAK5 (121012482): serine/threonine-protein kinase PAK 5 isoform X1 [K05736; EC 2.7.11.1]
* FLT1 (121012786): vascular endothelial growth factor receptor 1 [K05096; EC 2.7.10.1]
* THBS2 (121013178): thrombospondin-2 [K04659]
* LAMA2 (121013479): laminin subunit alpha-2 [K05637]
* SHC3 (121013551): SHC-transforming protein 3 [K17448]
* PIP5K1B (121013664): phosphatidylinositol 4-phosphate 5-kinase type-1 beta [K00889; EC 2.7.1.68]
* THBS4 (121013927): thrombospondin-4 [K04659]
* VAV1 (121014117): proto-oncogene vav [K05730]
* COL6A3 (121014377): collagen alpha-3(VI) chain isoform X1 [K06238]
* COL4A4 (121014479): collagen alpha-4(IV) chain isoform X1 [K06237]
* COL4A3 (121014480): collagen alpha-3(IV) chain-like isoform X1 [K06237]
* ITGA8 (121014604): integrin alpha-8 [K06584]
* ITGB1 (121014630): integrin beta-1 isoform X1 [K05719]
* PIK3R1 (121014969): phosphatidylinositol 3-kinase regulatory subunit alpha isoform X1 [K02649]
* AKT3 (121015111): RAC-gamma serine/threonine-protein kinase isoform X1 [K04456; EC 2.7.11.1]
* CAPN2 (121015188): calpain-2 catalytic subunit [K03853; EC 3.4.22.53]
* PRKCA (121015308): protein kinase C alpha type isoform X1 [K02677; EC 2.7.11.13]
* SHC1 (121015654): SHC-transforming protein 1 isoform X1 [K06279]
* PTEN (121016570): phosphatidylinositol 3,4,5-trisphosphate 3-phosphatase and dual-specificity protein phosphatase PTEN isoform X1 [K01110; EC 3.1.3.16, 3.1.3.48, 3.1.3.67]
* DIAPH1 (121016741): protein diaphanous homolog 1 isoform X1 [K05740]
* FLNB (121016805): filamin-B isoform X1 [K27392]
* MYL7 (121016943): myosin regulatory light chain 2, atrial isoform isoform X1 [K12754]
* EGFR (121017018): epidermal growth factor receptor [K04361; EC 2.7.10.1]
* VTN (121017185): vitronectin [K06251]
* CRK (121017297): adapter molecule crk isoform X1 [K04438]
* PDGFA (121017467): platelet-derived growth factor subunit A isoform X1 [K04359]
* ACTB (121017536): actin, cytoplasmic 1 [K05692]
* RAC1 (121017559): ras-related C3 botulinum toxin substrate 1 isoform X1 [K04392]
* MYL10 (121017681): myosin regulatory light chain 10 isoform X1 [K12756]
* 121017794: cell division control protein 42 homolog [K04393]
* GRB2 (121017912): growth factor receptor-bound protein 2 [K04364]
* ITGB4 (121017923): integrin beta-4 isoform X1 [K06525]
* ACTG1 (121018052): actin, cytoplasmic 2 [K05692]
* RAC3 (121018087): ras-related C3 botulinum toxin substrate 3 [K07861]
* PARVA (121018202): alpha-parvin isoform X1 [K06275]
* VASP (121018618): vasodilator-stimulated phosphoprotein isoform X1 [K06274]
* ARHGAP35 (121018669): rho GTPase-activating protein 35 isoform X1 [K05732]
* PRKCG (121018827): protein kinase C gamma type isoform X1 [K19663; EC 2.7.11.13]
* PRKCB (121019369): protein kinase C beta type isoform X1 [K19662; EC 2.7.11.13]
* EMP2 (121019527): epithelial membrane protein 2 [K26256]
* PDPK1 (121019662): 3-phosphoinositide-dependent protein kinase 1 isoform X1 [K06276; EC 2.7.11.1]
* LAMA5 (121019932): laminin subunit alpha-5 [K06240]
* COL9A3 (121020018): collagen alpha-3(IX) chain [K08131]
* ITGB3 (121020145): integrin beta-3 [K06493]
* MYLK4 (121020417): myosin light chain kinase family member 4 isoform X1 [K00907; EC 2.7.11.18]
* PIK3CD (121020585): phosphatidylinositol 4,5-bisphosphate 3-kinase catalytic subunit delta isoform isoform X1 [K00922; EC 2.7.1.153]
* 121020751: baculoviral IAP repeat-containing protein 2/3 [K16060]
* PDGFD (121020761): platelet-derived growth factor D isoform X1 [K05450]
* BIRC2 (121020801): baculoviral IAP repeat-containing protein 2 [K16060]
* PIP5K1A (121021060): phosphatidylinositol 4-phosphate 5-kinase type-1 alpha isoform X1 [K00889; EC 2.7.1.68]
* ILK (121021126): integrin-linked protein kinase isoform X1 [K06272; EC 2.7.11.1]
* VAV2 (121021239): guanine nucleotide exchange factor VAV2 [K05730]
* PIP5K1C (121021402): phosphatidylinositol 4-phosphate 5-kinase type-1 gamma [K00889; EC 2.7.1.68]
* PPP1R12B (121021683): protein phosphatase 1 regulatory subunit 12B isoform X1 [K12329]
* ITGA10 (121021803): integrin alpha-10 isoform X1 [K06586]
* SHC2 (121021890): SHC-transforming protein 2 [K17447]
* CCND2 (121021950): G1/S-specific cyclin-D2 [K10151]
* VWF (121021991): von Willebrand factor [K03900]
* MAPK3 (121022226): mitogen-activated protein kinase 3 [K04371; EC 2.7.11.24]
* MYL11 (121022241): myosin regulatory light chain 2, skeletal muscle isoform [K12758]
* TNXB (121022329): LOW QUALITY PROTEIN: tenascin-X [K06252]
* CDC42 (121022813): cell division control protein 42 homolog isoform X1 [K04393]
* HRAS (121022826): GTPase HRas isoform X1 [K02833]
* MAPK1 (121023018): mitogen-activated protein kinase 1 [K04371; EC 2.7.11.24]
* CRKL (121023034): crk-like protein [K04438]
* PPP1R12C (121023384): protein phosphatase 1 regulatory subunit 12C [K17457]
* PPP1CA (121023688): serine/threonine-protein phosphatase PP1-alpha catalytic subunit [K06269; EC 3.1.3.16]
* VEGFB (121023732): vascular endothelial growth factor B [K16858]
* CCND1 (121023852): G1/S-specific cyclin-D1 isoform X1 [K04503]
* BAD (121023947): bcl2-associated agonist of cell death [K02158]
* FLNA (121025062): filamin-A isoform X1 [K04437]
* XIAP (121025478): E3 ubiquitin-protein ligase XIAP [K04725; EC 2.3.2.27]
* VEGFD (121025662): vascular endothelial growth factor D [K05449]
* PAK3 (121025715): serine/threonine-protein kinase PAK 3 isoform X1 [K05733; EC 2.7.11.1]
* COL4A5 (121025749): collagen alpha-5(IV) chain isoform X1 [K06237]
* COL4A6 (121025762): collagen alpha-6(IV) chain-like isoform X1 [K06237]
* CHAD (121025897): chondroadherin [K06248]
* ELK1 (121026171): ETS domain-containing protein Elk-1 [K04375]
* 121026716: LOW QUALITY PROTEIN: thrombospondin-3-like [K04659]
* 121026718: thrombospondin-3 isoform X1 [K04659]
* COL9A2 (121026924): collagen alpha-2(IX) chain [K08131]
* PIK3R3 (121027050): phosphatidylinositol 3-kinase regulatory subunit gamma [K02649]
* JUN (121027214): transcription factor AP-1 [K04448]
* VAV3 (121027595): guanine nucleotide exchange factor VAV3 isoform X1 [K05730]
* RAP1A (121027680): ras-related protein Rap-1A isoform X1 [K04353]
* PDGFC (121028117): platelet-derived growth factor C [K05450]
* ZYX (121028174): zyxin [K06273]
* BRAF (121028241): serine/threonine-protein kinase B-raf isoform X1 [K04365; EC 2.7.11.1]
* MET (121028446): hepatocyte growth factor receptor isoform X1 [K05099; EC 2.7.10.1]
* CAV1 (121028448): caveolin-1 isoform X1 [K06278]
* CAV2 (121028449): caveolin-2 isoform X1 [K12958]
* ITGB8 (121028649): integrin beta-8 [K06591]
* COL1A2 (121028725): collagen alpha-2(I) chain isoform X1 [K06236]
* HGF (121028796): hepatocyte growth factor isoform X1 [K05460]
* RELN (121028845): reelin isoform X1 [K06249; EC 3.4.21.-]
* LAMB1 (121028897): laminin subunit beta-1 [K05636]
* LAMB4 (121028898): laminin subunit beta-4 [K06245]
* CCND3 (121029442): G1/S-specific cyclin-D3 isoform X1 [K10152]
* VEGFA (121029504): vascular endothelial growth factor A [K05448]
* COL9A1 (121029643): collagen alpha-1(IX) chain [K08131]
* FYN (121029911): tyrosine-protein kinase Fyn isoform X1 [K05703; EC 2.7.10.2]
* LAMA4 (121029920): laminin subunit alpha-4 isoform X1 [K06241]
* ITGB6 (121030602): integrin beta-6 isoform X1 [K06589]
* ITGA6 (121030700): integrin alpha-6 isoform X1 [K06485]
* ITGA4 (121030775): integrin alpha-4 isoform X1 [K06483]
* ITGAV (121030799): integrin alpha-V [K06487]
* EGF (121031012): LOW QUALITY PROTEIN: pro-epidermal growth factor [K04357]
* FN1 (121031029): fibronectin isoform X1 [K05717]
* ARHGAP5 (121031628): rho GTPase-activating protein 5 isoform X1 [K13709]
* SOS2 (121031737): son of sevenless homolog 2 isoform X1 [K03099]
* ACTN1 (121031963): alpha-actinin-1 isoform X1 [K05699]
* PGF (121032059): placenta growth factor isoform X1 [K16859]
* AKT1 (121032358): RAC-alpha serine/threonine-protein kinase isoform X1 [K04456; EC 2.7.11.1]
* BCL2 (121032687): apoptosis regulator Bcl-2 [K02161]
* SPP1 (121032847): osteopontin isoform X1 [K06250]
* IBSP (121032895): integrin binding sialoprotein [K06253]
* MAPK10 (121033019): mitogen-activated protein kinase 10 isoform X1 [K04440; EC 2.7.11.24]
* LAMA3 (121033084): laminin subunit alpha-3 isoform X1 [K06240]
* ROCK1 (121033118): rho-associated protein kinase 1 isoform X1 [K04514; EC 2.7.11.39]
* 121033141: myosin regulatory light polypeptide 9 isoform X1 [K12757]
* 121033142: myosin regulatory light chain 12B [K12757]
* LAMA1 (121033166): laminin subunit alpha-1 [K05637]
* ITGA9 (121033454): integrin alpha-9 isoform X1 [K06585]
* CTNNB1 (121033506): catenin beta-1 isoform X1 [K02105]
* 121033657: collagen alpha-4(VI) chain-like isoform X1 [K06238]
* COL6A5 (121033659): collagen alpha-5(VI) chain isoform X1 [K06238]
* COL6A6 (121033660): collagen alpha-6(VI) chain [K06238]
* PIK3CB (121033733): phosphatidylinositol 4,5-bisphosphate 3-kinase catalytic subunit beta isoform [K00922; EC 2.7.1.153]
* PIK3CA (121034018): phosphatidylinositol 4,5-bisphosphate 3-kinase catalytic subunit alpha isoform [K00922; EC 2.7.1.153]
* LAMC3 (121034375): laminin subunit gamma-3 [K06247]
* TLN1 (121034638): talin-1 isoform X1 [K06271]
* TNC (121034886): tenascin isoform X1 [K06252]
* RAPGEF1 (121035131): rap guanine nucleotide exchange factor 1 isoform X1 [K06277]
* KDR (121035518): vascular endothelial growth factor receptor 2 isoform X1 [K05098; EC 2.7.10.1]
* PDGFRA (121035565): platelet-derived growth factor receptor alpha [K04363; EC 2.7.10.1]
* COL6A2 (121035838): collagen alpha-2(VI) chain isoform X1 [K06238]
* COL6A1 (121035839): collagen alpha-1(VI) chain [K06238]
* GSK3B (121036286): glycogen synthase kinase-3 beta isoform X1 [K03083; EC 2.7.11.26]
* MYLK (121036344): myosin light chain kinase, smooth muscle isoform X1 [K00907; EC 2.7.11.18]
* ITGB5 (121036354): integrin beta-5 isoform X1 [K06588]
* PAK2 (121036392): serine/threonine-protein kinase PAK 2 [K04410; EC 2.7.11.1]
* VCL (121036807): vinculin isoform X1 [K05700]
* MAPK8 (121036923): mitogen-activated protein kinase 8 isoform X1 [K04440; EC 2.7.11.24]
* DOCK1 (121037487): dedicator of cytokinesis protein 1 [K13708]
* COL4A1 (121037646): collagen alpha-1(IV) chain [K06237]
* COL4A2 (121037709): collagen alpha-2(IV) chain [K06237]
* ITGA5 (121038440): integrin alpha-5 [K06484]
* ITGB7 (121038496): LOW QUALITY PROTEIN: integrin beta-7 [K06590]
* COL2A1 (121038661): collagen alpha-1(II) chain isoform X1 [K19719]
* EMP1 (121038897): epithelial membrane protein 1 [K26255]
* PAK1 (121039327): serine/threonine-protein kinase PAK 1 [K04409; EC 2.7.11.1]
* VEGFC (121039641): vascular endothelial growth factor C [K05449]
* MYL5 (121039745): myosin light chain 5 [K12753]
* PARVB (121040200): beta-parvin isoform X1 [K06275]
* PDGFB (121040328): platelet-derived growth factor subunit B isoform X1 [K17386]
* RAC2 (121040395): ras-related C3 botulinum toxin substrate 2 isoform X1 [K07860]
* IGF1 (121040524): insulin-like growth factor I isoform X1 [K05459]
* PPP1R12A (121040701): protein phosphatase 1 regulatory subunit 12A isoform X1 [K06270]
* RAP1B (121040776): ras-related protein Rap-1b [K07836]
* ITGA7 (121040972): LOW QUALITY PROTEIN: integrin alpha-7 [K06583]
* PARVG (121040996): gamma-parvin-like [K06275]
* RAF1 (121041241): RAF proto-oncogene serine/threonine-protein kinase isoform X1 [K04366; EC 2.7.11.1]
* CAV3 (121041311): caveolin-3 [K12959]
* THBS1 (121041482): thrombospondin-1 [K16857]
* PAK6 (121041497): serine/threonine-protein kinase PAK 6 isoform X1 [K05735; EC 2.7.11.1]
* SHC4 (121041673): SHC-transforming protein 4 [K17449]
* TLN2 (121041796): talin-2 isoform X1 [K06271]
* MAP2K1 (121041863): dual specificity mitogen-activated protein kinase kinase 1 isoform X1 [K04368; EC 2.7.12.2]
* ITGA11 (121041896): integrin alpha-11 [K06587]
* RASGRF1 (121042263): ras-specific guanine nucleotide-releasing factor 1 isoform X1 [K04349]
* IGF1R (121042474): insulin-like growth factor 1 receptor isoform X1 [K05087; EC 2.7.10.1]
* PTK2 (121043038): focal adhesion kinase 1 isoform X1 [K05725; EC 2.7.10.2]
* ROCK2 (121044101): rho-associated protein kinase 2 isoform X1 [K17388; EC 2.7.11.39]
* PPP1CB (121044291): serine/threonine-protein phosphatase PP1-beta catalytic subunit [K06269; EC 3.1.3.16]
* SOS1 (121044367): son of sevenless homolog 1 isoform X1 [K03099]
* ITGA1 (121044475): integrin alpha-1 [K06480]
* ITGA2 (121044484): integrin alpha-2 [K06481]
* COL1A1 (121044798): collagen alpha-1(I) chain isoform X1 [K06236]
* ITGA3 (121044805): integrin alpha-3 isoform X1 [K06482]
* ERBB2 (121044914): receptor tyrosine-protein kinase erbB-2 isoform X1 [K05083; EC 2.7.10.1]
* PDGFRB (121045013): platelet-derived growth factor receptor beta isoform X1 [K05089; EC 2.7.10.1]
* ITGA2B (121045100): integrin alpha-IIb [K06476]
* MYLK3 (121045237): myosin light chain kinase 3 isoform X1 [K00907; EC 2.7.11.18]

Compounds on the reference map, across all species:
1-Phosphatidyl-D-myo-inositol 4,5-bisphosphate; Phosphatidylinositol-3,4,5-trisphosphate

Related pathways:
* MAPK signaling pathway; Cytokine-cytokine receptor interaction; Phosphatidylinositol signaling system; Cell cycle; PI3K-Akt signaling pathway; Wnt signaling pathway; ECM-receptor interaction; Regulation of actin cytoskeleton
